Porphyrin metabolism - Alkalitalea saponilacus
KEGG pathway asx00860
Organism: Alkalitalea saponilacus (Prokaryotes > Bacteria > Bacteroidota > Alkalitalea)
The steps and any description are KEGG's general ones. This genome's genes are matched to them by orthology.
Only part of this genome's gene assignments is listed here.
Class: Metabolism > Metabolism of cofactors and vitamins

Heme biosynthesis, plants and bacteria, glutamate => heme (module M00121, complete in this genome):
1. L-Glutamate => L-Glutamyl-tRNA(Glu). tRNA(Glu) + L-Glutamate + ATP <=> L-Glutamyl-tRNA(Glu) + Diphosphate + AMP (R05578, EC 6.1.1.17). Catalysed by glutamyl-tRNA synthetase: CDL62_09795.
2. L-Glutamyl-tRNA(Glu) => (S)-4-Amino-5-oxopentanoate. L-Glutamyl-tRNA(Glu) + NADPH + H+ <=> (S)-4-Amino-5-oxopentanoate + tRNA(Glu) + NADP+ (R04109, EC 1.2.1.70). Catalysed by glutamyl-tRNA reductase: CDL62_00280.
3. (S)-4-Amino-5-oxopentanoate => 5-Aminolevulinate. 5-Aminolevulinate <=> (S)-4-Amino-5-oxopentanoate (R02272, EC 5.4.3.8). Catalysed by glutamate-1-semialdehyde 2,1-aminomutase: hemL (CDL62_00260).
4. 5-Aminolevulinate => Porphobilinogen. 2 5-Aminolevulinate <=> Porphobilinogen + 2 H2O (R00036, EC 4.2.1.24). Catalysed by porphobilinogen synthase: CDL62_00265.
5. Porphobilinogen => Hydroxymethylbilane. 4 Porphobilinogen + H2O <=> Hydroxymethylbilane + 4 Ammonia (R00084, EC 2.5.1.61). Catalysed by hydroxymethylbilane synthase: CDL62_00275.
6. Hydroxymethylbilane => Uroporphyrinogen III. Hydroxymethylbilane <=> Uroporphyrinogen III + H2O (R03165, EC 4.2.1.75). Catalysed by uroporphyrinogen-III synthase: CDL62_00270, CDL62_08190; uroporphyrinogen III methyltransferase / synthase: cobA (CDL62_02855).
7. Uroporphyrinogen III => Coproporphyrinogen III. Uroporphyrinogen III <=> Coproporphyrinogen III + 4 CO2 (R03197, EC 4.1.1.37). Catalysed by uroporphyrinogen decarboxylase: CDL62_00255, CDL62_18430.
8. Coproporphyrinogen III => Protoporphyrinogen IX. Coproporphyrinogen III + Oxygen <=> Protoporphyrinogen IX + 2 CO2 + 2 H2O (R03220, EC 1.3.3.3). Catalysed by coproporphyrinogen III oxidase: CDL62_01835. Alternatively: Coproporphyrinogen III + 2 S-Adenosyl-L-methionine <=> Protoporphyrinogen IX + 2 CO2 + 2 L-Methionine + 2 5'-Deoxyadenosine (R06895, EC 1.3.98.3). Catalysed by oxygen-independent coproporphyrinogen III oxidase: hemN (CDL62_00340).
9. Protoporphyrinogen IX => Protoporphyrin. Protoporphyrinogen IX + 3 Oxygen <=> Protoporphyrin + 3 Hydrogen peroxide (R03222, EC 1.3.3.4). Catalysed by protoporphyrinogen/coproporphyrinogen III oxidase: hemG (CDL62_00335). Alternatively: Protoporphyrinogen IX + 3 Quinone <=> Protoporphyrin + 3 Hydroquinone (R09489, EC 1.3.5.3). Catalysed by menaquinone-dependent protoporphyrinogen oxidase: CDL62_00320.
10. Protoporphyrin => Heme. Protoporphyrin + Fe2+ <=> Heme + 2 H+ (R00310, EC 4.98.1.1). Catalysed by protoporphyrin/coproporphyrin ferrochelatase: CDL62_01830.

Cobalamin biosynthesis, cobyrinate a,c-diamide => cobalamin (module M00122, complete in this genome):
1. Cob(II)yrinate a,c diamide => Adenosyl cobyrinate a,c diamide. 2 ATP + 2 Cob(II)yrinate a,c diamide + [Reduced NADPH---hemoprotein reductase] <=> 2 Triphosphate + 2 Adenosyl cobyrinate a,c diamide + [Oxidized NADPH---hemoprotein reductase] (R12184, EC 2.5.1.17). Catalysed by cob(I)alamin adenosyltransferase: CDL62_01050; cob(I)alamin adenosyltransferase: cobO (CDL62_11805).
2. Adenosyl cobyrinate a,c diamide => Adenosyl cobyrinate hexaamide. Adenosyl cobyrinate a,c diamide + 4 L-Glutamine + 4 ATP + 4 H2O <=> Adenosyl cobyrinate hexaamide + 4 L-Glutamate + 4 Orthophosphate + 4 ADP (R05225, EC 6.3.5.10). Catalysed by adenosylcobyric acid synthase: CDL62_10800.
3. Adenosyl cobyrinate hexaamide => Adenosyl cobinamide. ATP + Adenosyl cobyrinate hexaamide + (R)-1-Aminopropan-2-ol <=> ADP + Orthophosphate + Adenosyl cobinamide (R07302, EC 6.3.1.10). Catalysed by adenosylcobinamide-phosphate synthase: cobD (CDL62_10825).
4. Adenosyl cobinamide => Adenosyl cobinamide phosphate. Adenosyl cobinamide + ATP <=> Adenosyl cobinamide phosphate + ADP (R05221, EC 2.7.1.156). Catalysed by adenosylcobinamide kinase / adenosylcobinamide-phosphate guanylyltransferase: CDL62_10750. Alternatively: Adenosyl cobinamide + GTP <=> Adenosyl cobinamide phosphate + GDP (R06558, EC 2.7.1.156). Catalysed by adenosylcobinamide kinase / adenosylcobinamide-phosphate guanylyltransferase: CDL62_10750.
Alternative to steps 3-4: Adenosyl cobyrinate hexaamide => Adenosyl cobinamide phosphate. Adenosyl cobyrinate hexaamide + D-1-Aminopropan-2-ol O-phosphate + ATP <=> Adenosyl cobinamide phosphate + ADP + Orthophosphate (R06529, EC 6.3.1.10). Catalysed by adenosylcobinamide-phosphate synthase: cobD.
5. Adenosyl cobinamide phosphate => Adenosine-GDP-cobinamide. Adenosyl cobinamide phosphate + GTP <=> Adenosine-GDP-cobinamide + Diphosphate (R05222, EC 2.7.7.62). Catalysed by adenosylcobinamide kinase / adenosylcobinamide-phosphate guanylyltransferase: CDL62_10750.
6. New starting compound: Dimethylbenzimidazole => N1-(5-Phospho-alpha-D-ribosyl)-5,6-dimethylbenzimidazole. Nicotinate D-ribonucleotide + Dimethylbenzimidazole <=> Nicotinate + N1-(5-Phospho-alpha-D-ribosyl)-5,6-dimethylbenzimidazole + H+ (R04148, EC 2.4.2.21). Catalysed by nicotinate-nucleotide--dimethylbenzimidazole phosphoribosyltransferase: cobT (CDL62_10755).
7. N1-(5-Phospho-alpha-D-ribosyl)-5,6-dimethylbenzimidazole => alpha-Ribazole. N1-(5-Phospho-alpha-D-ribosyl)-5,6-dimethylbenzimidazole + H2O <=> alpha-Ribazole + Orthophosphate (R04594, EC 3.1.3.73). Catalysed by alpha-ribazole phosphatase: cobC (CDL62_10765).
8. Adenosine-GDP-cobinamide + alpha-Ribazole => Cobamide coenzyme. Cobamide coenzyme + GMP <=> Adenosine-GDP-cobinamide + alpha-Ribazole (R05223, EC 2.7.8.26). Catalysed by adenosylcobinamide-GDP ribazoletransferase: CDL62_10760.

Heme biosynthesis, bacteria, glutamyl-tRNA => coproporphyrin III => heme (module M00926, partly present):
1. L-Glutamyl-tRNA(Glu) => (S)-4-Amino-5-oxopentanoate. Reaction R04109 (CDL62_00280), as in step 2 of module M00121.
2. (S)-4-Amino-5-oxopentanoate => 5-Aminolevulinate. Reaction R02272 (hemL), as in step 3 of module M00121.
3. 5-Aminolevulinate => Porphobilinogen. Reaction R00036 (CDL62_00265), as in step 4 of module M00121.
4. Porphobilinogen => Hydroxymethylbilane. Reaction R00084 (CDL62_00275), as in step 5 of module M00121.
5. Hydroxymethylbilane => Uroporphyrinogen III. Reaction R03165 (CDL62_00270, CDL62_08190, cobA), as in step 6 of module M00121.
6. Uroporphyrinogen III => Coproporphyrinogen III. Reaction R03197 (CDL62_00255, CDL62_18430), as in step 7 of module M00121.
7. Coproporphyrinogen III => Coproporphyrin III. Coproporphyrinogen III + 3 Oxygen <=> Coproporphyrin III + 3 Hydrogen peroxide (R04178, EC 1.3.3.15). Catalysed by protoporphyrinogen/coproporphyrinogen III oxidase: hemG.
8. Coproporphyrin III => Fe-coproporphyrin III. Fe-coproporphyrin III + 2 H+ <=> Coproporphyrin III + Fe2+ (R11329, EC 4.99.1.9). Catalysed by protoporphyrin/coproporphyrin ferrochelatase: CDL62_01830.
9. Fe-coproporphyrin III => Heme. Reaction R11522.

Siroheme biosynthesis, glutamyl-tRNA => siroheme (module M00846, partly present):
1. L-Glutamyl-tRNA(Glu) => (S)-4-Amino-5-oxopentanoate. Reaction R04109 (CDL62_00280), as in step 2 of module M00121.
2. (S)-4-Amino-5-oxopentanoate => 5-Aminolevulinate. Reaction R02272 (hemL), as in step 3 of module M00121.
3. 5-Aminolevulinate => Porphobilinogen. Reaction R00036 (CDL62_00265), as in step 4 of module M00121.
4. Porphobilinogen => Hydroxymethylbilane. Reaction R00084 (CDL62_00275), as in step 5 of module M00121.
5. Hydroxymethylbilane => Uroporphyrinogen III. Reaction R03165 (CDL62_00270, CDL62_08190, cobA), as in step 6 of module M00121.
6. Uroporphyrinogen III => Precorrin 2. 2 S-Adenosyl-L-methionine + Uroporphyrinogen III <=> 2 S-Adenosyl-L-homocysteine + Precorrin 2 (R03194, EC 2.1.1.107). Catalysed by uroporphyrinogen III methyltransferase / synthase: cobA.
7. Precorrin 2 => Sirohydrochlorin. Precorrin 2 + NAD+ <=> Sirohydrochlorin + NADH + H+ (R03947, EC 1.3.1.76). Catalysed by precorrin-2 dehydrogenase: CDL62_02850.
8. Sirohydrochlorin => Siroheme. Reaction R02864.

Further reactions:
Sirohydrochlorin => Cobalt-sirohydrochlorin. Sirohydrochlorin + Cobalt ion <=> Cobalt-sirohydrochlorin + 2 H+ (R05807, EC 4.99.1.3). Catalysed by sirohydrochlorin cobaltochelatase: CDL62_03490.
Cobalt-sirohydrochlorin => Cobalt-factor III. Cobalt-sirohydrochlorin + S-Adenosyl-L-methionine <=> Cobalt-factor III + S-Adenosyl-L-homocysteine (R05808, EC 2.1.1.151). Catalysed by precorrin-2/cobalt-factor-2 C20-methyltransferase: cobI (CDL62_03475).
Cobalt-precorrin 5B => Cobalt-precorrin 6. Cobalt-precorrin 5B + S-Adenosyl-L-methionine <=> Cobalt-precorrin 6 + S-Adenosyl-L-homocysteine (R07773, EC 2.1.1.195). Catalysed by cobalt-precorrin-5B (C1)-methyltransferase: CDL62_03445.
Cobalt-dihydro-precorrin 6 => Cobalt-precorrin 7. Cobalt-dihydro-precorrin 6 + S-Adenosyl-L-methionine <=> Cobalt-precorrin 7 + S-Adenosyl-L-homocysteine + CO2 (R07774, EC 2.1.1.196). Catalysed by precorrin-6B C5,15-methyltransferase / cobalt-precorrin-6B C5,C15-methyltransferase: CDL62_03465.
Cobalt-precorrin 7 => Cobalt-precorrin 8. Cobalt-precorrin 7 + S-Adenosyl-L-methionine <=> Cobalt-precorrin 8 + S-Adenosyl-L-homocysteine (R07775, EC 2.1.1.289). Catalysed by precorrin-6B C5,15-methyltransferase / cobalt-precorrin-6B C5,C15-methyltransferase: CDL62_03465.
Precorrin 2 => Precorrin 3A. S-Adenosyl-L-methionine + Precorrin 2 <=> S-Adenosyl-L-homocysteine + Precorrin 3A + H+ (R03948, EC 2.1.1.130). Catalysed by precorrin-2/cobalt-factor-2 C20-methyltransferase: cobI.
Precorrin 6Y => Precorrin 8X. 2 S-Adenosyl-L-methionine + Precorrin 6Y <=> 2 S-Adenosyl-L-homocysteine + Precorrin 8X + CO2 (R05149, EC 2.1.1.132). Catalysed by precorrin-6B C5,15-methyltransferase / cobalt-precorrin-6B C5,C15-methyltransferase: CDL62_03465.
Cob(I)yrinate a,c diamide => Adenosyl cobyrinate a,c diamide. Cob(I)yrinate a,c diamide + ATP <=> Adenosyl cobyrinate a,c diamide + Triphosphate (R05220, EC 2.5.1.17). Catalysed by cob(I)alamin adenosyltransferase: CDL62_01050; cob(I)alamin adenosyltransferase: cobO.
Uroporphyrinogen I => Coproporphyrinogen I. Uroporphyrinogen I <=> Coproporphyrinogen I + 4 CO2 (R04972, EC 4.1.1.37). Catalysed by uroporphyrinogen decarboxylase: CDL62_00255, CDL62_18430.
Cob(I)alamin => Cobamide coenzyme. ATP + Cob(I)alamin <=> Triphosphate + Cobamide coenzyme (R01492, EC 2.5.1.17). Catalysed by cob(I)alamin adenosyltransferase: CDL62_01050; cob(I)alamin adenosyltransferase: cobO.
L-Threonine O-3-phosphate => D-1-Aminopropan-2-ol O-phosphate. L-Threonine O-3-phosphate <=> D-1-Aminopropan-2-ol O-phosphate + CO2 (R06530, EC 4.1.1.81). Catalysed by threonine-phosphate decarboxylase: CDL62_10820.
Cobinamide => Adenosyl cobinamide. ATP + Cobinamide <=> Triphosphate + Adenosyl cobinamide (R07268, EC 2.5.1.17). Catalysed by cob(I)alamin adenosyltransferase: CDL62_01050; cob(I)alamin adenosyltransferase: cobO.

Modules complete in this genome:
Heme biosynthesis, plants and bacteria, glutamate => heme (M00121)
Cobalamin biosynthesis, cobyrinate a,c-diamide => cobalamin (M00122)
